A KEGG organism pathway
Organism: Acetobacter tropicalis (Prokaryotes > Bacteria > Alphaproteobacteria > Acetobacter)
Derived from the reference map by orthology, which does not show that the pathway is active here.

Reactions:
* Urea => Urea-1-carboxylate. ATP + Urea + HCO3- <=> ADP + Orthophosphate + Urea-1-carboxylate (R00774, EC 6.3.4.6). Catalysed by urea/guanidine carboxylase: uca (CIW82_09545).
* Urea-1-carboxylate => CO2. Urea-1-carboxylate + H2O <=> 2 CO2 + 2 Ammonia (R00005, EC 3.5.1.54). Catalysed by allophanate hydrolase: atzF (CIW82_09550).
* ATP + Guanidine + HCO3- <=> ADP + Orthophosphate + Carboxyguanidine (R13626, EC 6.3.4.26). Catalysed by urea/guanidine carboxylase: uca.
* Carboxyguanidine + H2O <=> Urea-1-carboxylate + Ammonia (R13628, EC 3.5.1.140). Catalysed by carboxyguanidine deiminase: CIW82_09535; carboxyguanidine deiminase: CIW82_09540.

The pathway described above: Atrazine degradation - Acetobacter tropicalis
KEGG pathway ato00791
Class: Metabolism > Xenobiotics biodegradation and metabolism
